Protein biosynthesis > aminoacyl-tRNA synthetase activities > methionine-tRNA ligase
Oropetium thomaeum, MapMan bin assignment (PLAZA 5.0)

Identifier: 17.2.14
Parent bin: Protein biosynthesis > aminoacyl-tRNA synthetase activities

Genes assigned to this bin (3):
- Ot_Chr3_g07380
- Ot_Chr3_g18710
- Ot_Chr4_g00466
